MapMan bin: Chromatin organisation > post-translational histone modification > histone lysine methylation > class-I histone methyltransferase activities > PRC2 histone methylation complex
Species: Davidia involucrata
Database: MapMan bin assignment (PLAZA 5.0)
Identifier: 12.3.3.2.1
Parent bin: Chromatin organisation > post-translational histone modification > histone lysine methylation > class-I histone methyltransferase activities
Child terms with annotated genes: Chromatin organisation > post-translational histone modification > histone lysine methylation > class-I histone methyltransferase activities > PRC2 histone methylation complex > VRN/FIS/EMF core subcomplexes (6); Chromatin organisation > post-translational histone modification > histone lysine methylation > class-I histone methyltransferase activities > PRC2 histone methylation complex > associated protein factors (20)

Chromatin organisation > post-translational histone modification > histone lysine methylation > class-I histone methyltransferase activities > PRC2 histone methylation complex > VRN/FIS/EMF core subcomplexes (6):
- Dinv12863
- Dinv26841
- Dinv22305
- Dinv19349
- Dinv24259
- Dinv32354

Chromatin organisation > post-translational histone modification > histone lysine methylation > class-I histone methyltransferase activities > PRC2 histone methylation complex > associated protein factors (20):
- Dinv35380
- Dinv42606
- Dinv36607
- Dinv42238
- Dinv41240
- Dinv29212
- Dinv15813
- Dinv41580
- Dinv16156
- Dinv29776
- Dinv43386
- Dinv26937
- Dinv42715
- Dinv29044
- Dinv27142
- Dinv37935
- Dinv29172
- Dinv17265
- Dinv04914
- Dinv30401
